MapMan bin: Phytohormone action > strigolactone > biosynthesis > oxidoreductase (LBO)
Species: Brassica napus
Database: MapMan bin assignment (PLAZA 5.0)
Identifier: 11.9.1.5
Parent bin: Phytohormone action > strigolactone > biosynthesis

Genes assigned to this bin (4):
C01p42880, C05p42000, A05p27220, A01p33550
